A KEGG organism pathway
Organism: Trichinella spiralis (Eukaryotes > Animals > other Ecdysozoa > Nematodes)
Genes are placed on KEGG's reference pathway by orthology. The organism may not use every step.

[Reaction sequence 1 (genes listed for only part of it)]
(1) Propanoyl-CoA <=> Propenoyl-CoA. Reaction R04432 or R12356. No gene is listed for this step.
(2) Propenoyl-CoA <=> 3-Hydroxypropionyl-CoA. 3-Hydroxypropionyl-CoA <=> Propenoyl-CoA + H2O (R03045, EC 4.2.1.17). Catalysed by enoyl-CoA hydratase: Tsp_06325; enoyl-CoA hydratase / long-chain 3-hydroxyacyl-CoA dehydrogenase: Tsp_08084, Tsp_09991.
(3) 3-Hydroxypropionyl-CoA => 3-Hydroxypropanoate. 3-Hydroxypropanoate + CoA <=> 3-Hydroxypropionyl-CoA + H2O (R03158, EC 3.1.2.4). Catalysed by 3-hydroxyisobutyryl-CoA hydrolase: Tsp_02189.
(4) 3-Hydroxypropanoate <=> 3-Oxopropanoate. Reaction R01608. No gene is listed for this step.
(5) 3-Oxopropanoate => Acetyl-CoA. 3-Oxopropanoate + CoA + NAD+ <=> Acetyl-CoA + CO2 + NADH + H+ (R00705, EC 1.2.1.18, 1.2.1.27). Catalysed by malonate-semialdehyde dehydrogenase (acetylating) / methylmalonate-semialdehyde dehydrogenase: Tsp_04263. Alternatively: 3-Oxopropanoate + CoA + NADP+ <=> Acetyl-CoA + CO2 + NADPH + H+ (R00706, EC 1.2.1.18). Catalysed by malonate-semialdehyde dehydrogenase (acetylating) / methylmalonate-semialdehyde dehydrogenase: Tsp_04263.

[Reaction sequence 2]
(1) Propanoyl-CoA => (S)-Methylmalonyl-CoA. ATP + Propanoyl-CoA + HCO3- <=> ADP + Orthophosphate + (S)-Methylmalonyl-CoA (R01859, EC 6.4.1.3). Catalysed by propionyl-CoA carboxylase beta subunit: Tsp_04174.
(2) (S)-Methylmalonyl-CoA <=> (R)-Methylmalonyl-CoA. (R)-Methylmalonyl-CoA <=> (S)-Methylmalonyl-CoA (R02765, EC 5.1.99.1). Catalysed by methylmalonyl-CoA/ethylmalonyl-CoA epimerase: Tsp_10014.
(3) (R)-Methylmalonyl-CoA <=> Succinyl-CoA (R00833, EC 5.4.99.2). Catalysed by methylmalonyl-CoA mutase: Tsp_06538.

[Further reactions]
  Propanoyl-CoA <=> Propionyladenylate. Propionyladenylate + CoA <=> AMP + Propanoyl-CoA (R00926, EC 6.2.1.1). Catalysed by acetyl-CoA synthetase: Tsp_00588.
  Propionyladenylate <=> Propanoate. ATP + Propanoate <=> Diphosphate + Propionyladenylate (R01354, EC 6.2.1.1). Catalysed by acetyl-CoA synthetase: Tsp_00588.
  Thiamin diphosphate + 2-Oxobutanoate => 2-(alpha-Hydroxypropyl)thiamine diphosphate. 2-Oxobutanoate + Thiamin diphosphate <=> 2-(alpha-Hydroxypropyl)thiamine diphosphate + CO2 (R10996, EC 1.2.4.4). Catalysed by 2-oxoisovalerate dehydrogenase E1 component subunit beta: Tsp_11960.
  2-(alpha-Hydroxypropyl)thiamine diphosphate + Enzyme N6-(lipoyl)lysine <=> Enzyme N6-(S-propyldihydrolipoyl)lysine + Thiamin diphosphate (R10997, EC 1.2.4.4). Catalysed by 2-oxoisovalerate dehydrogenase E1 component subunit beta: Tsp_11960.
  Enzyme N6-(S-propyldihydrolipoyl)lysine => Enzyme N6-(dihydrolipoyl)lysine + Propanoyl-CoA. Propanoyl-CoA + Enzyme N6-(dihydrolipoyl)lysine <=> CoA + Enzyme N6-(S-propyldihydrolipoyl)lysine (R10998, EC 2.3.1.168). Catalysed by 2-oxoisovalerate dehydrogenase E2 component (dihydrolipoyl transacylase): Tsp_10193.
  Enzyme N6-(dihydrolipoyl)lysine => Enzyme N6-(lipoyl)lysine. Enzyme N6-(dihydrolipoyl)lysine + NAD+ <=> Enzyme N6-(lipoyl)lysine + NADH + H+ (R07618, EC 1.8.1.4). Catalysed by dihydrolipoyl dehydrogenase: Tsp_03154.
  Acetyl-CoA => Malonyl-CoA. ATP + Acetyl-CoA + HCO3- <=> ADP + Orthophosphate + Malonyl-CoA (R00742, EC 6.4.1.2). Catalysed by acetyl-CoA carboxylase / biotin carboxylase 1: Tsp_05000.
  (S)-Methylmalonate semialdehyde => Propanoyl-CoA. (S)-Methylmalonate semialdehyde + CoA + NAD+ <=> Propanoyl-CoA + CO2 + NADH + H+ (R00935, EC 1.2.1.27). Catalysed by malonate-semialdehyde dehydrogenase (acetylating) / methylmalonate-semialdehyde dehydrogenase: Tsp_04263.
  Succinate <=> Succinyl-CoA. GTP + Succinate + CoA <=> GDP + Orthophosphate + Succinyl-CoA (R00432, EC 6.2.1.4). Catalysed by succinyl-CoA synthetase beta subunit: Tsp_03823, Tsp_06006.
  2-Hydroxybutanoic acid <=> 2-Oxobutanoate. 2-Hydroxybutanoic acid + NAD+ <=> 2-Oxobutanoate + NADH + H+ (R01000, EC 1.1.1.27). Catalysed by L-lactate dehydrogenase: Tsp_08060.

[Compounds on the reference map, across all species]
Acetyl-CoA; Oxaloacetate; Succinate; Thiamin diphosphate; Malonyl-CoA; Succinyl-CoA; beta-Alanine; Propanoyl-CoA; 2-Oxobutanoate; Glycerone phosphate; Propanoate; (S)-Lactate; 3-Oxopropanoate; (S)-Lactaldehyde; Propanal; Acrylic acid; Methylglyoxal; Propane-1,2-diol; (S)-Methylmalonyl-CoA; Propynoate; Lactoyl-CoA; Propenoyl-CoA; 3-Hydroxypropanoate; (R)-Methylmalonyl-CoA; Methylmalonate; 2-Methylcitrate; beta-Alanyl-CoA; Propanoyl phosphate; (Z)-But-2-ene-1,2,3-tricarboxylate; (2S,3R)-3-Hydroxybutane-1,2,3-tricarboxylate; Hydroxyacetone; 3-Hydroxypropionyl-CoA; Propane-1-ol; Propionyladenylate; 2-Hydroxybutanoic acid; 3-Oxopropionyl-CoA; (S)-Methylmalonate semialdehyde; Enzyme N6-(lipoyl)lysine; Enzyme N6-(dihydrolipoyl)lysine; 2-(alpha-Hydroxypropyl)thiamine diphosphate; Enzyme N6-(S-propyldihydrolipoyl)lysine; 2-Methyl-trans-aconitate

The pathway described above: Propanoate metabolism - Trichinella spiralis
KEGG pathway tsp00640
Class: Metabolism > Carbohydrate metabolism

[Related pathways]
  Glycolysis / Gluconeogenesis; Citrate cycle (TCA cycle); Glycine, serine and threonine metabolism; Cysteine and methionine metabolism; Valine, leucine and isoleucine degradation; beta-Alanine metabolism; Pyruvate metabolism; Pantothenate and CoA biosynthesis
